# Valine, leucine and isoleucine degradation - Aspergillus nidulans
KEGG pathway ani00280
Organism: Aspergillus nidulans (Eukaryotes > Fungi > Ascomycetes > Eurotiomycetes)
The steps and any description are KEGG's general ones. This genome's genes are matched to them by orthology.
Class: Metabolism > Amino acid metabolism

[Leucine degradation, leucine => acetoacetate + acetyl-CoA (module M00036, partly present)]
1) L-Leucine <=> 4-Methyl-2-oxopentanoate. L-Leucine + 2-Oxoglutarate <=> 4-Methyl-2-oxopentanoate + L-Glutamate (R01090, EC 2.6.1.42). Catalysed by branched-chain amino acid aminotransferase: ANIA_07876, ANIA_07878, ANIA_08511, ANIA_04323, ANIA_00385, ANIA_05957.
2) 4-Methyl-2-oxopentanoate + Enzyme N6-(lipoyl)lysine => [Dihydrolipoyllysine-residue (2-methylpropanoyl)transferase] S-(3-methylbutanoyl)dihydrolipoyllysine. 4-Methyl-2-oxopentanoate + Thiamin diphosphate <=> 3-Methyl-1-hydroxybutyl-ThPP + CO2 (R07601, EC 1.2.4.4). Catalysed by 2-oxoisovalerate dehydrogenase E1 component subunit alpha: ANIA_01726; 2-oxoisovalerate dehydrogenase E1 component subunit beta: ANIA_08559. Then: 3-Methyl-1-hydroxybutyl-ThPP + Enzyme N6-(lipoyl)lysine <=> [Dihydrolipoyllysine-residue (2-methylpropanoyl)transferase] S-(3-methylbutanoyl)dihydrolipoyllysine + Thiamin diphosphate (R07602, EC 1.2.4.4). Catalysed by 2-oxoisovalerate dehydrogenase E1 component subunit alpha: ANIA_01726; 2-oxoisovalerate dehydrogenase E1 component subunit beta: ANIA_08559.
3) [Dihydrolipoyllysine-residue (2-methylpropanoyl)transferase] S-(3-methylbutanoyl)dihydrolipoyllysine => 3-Methylbutanoyl-CoA + Enzyme N6-(dihydrolipoyl)lysine. 3-Methylbutanoyl-CoA + Enzyme N6-(dihydrolipoyl)lysine <=> CoA + [Dihydrolipoyllysine-residue (2-methylpropanoyl)transferase] S-(3-methylbutanoyl)dihydrolipoyllysine (R04097, EC 2.3.1.168). Catalysed by 2-oxoisovalerate dehydrogenase E2 component (dihydrolipoyl transacylase): ANIA_03639.
4) Enzyme N6-(dihydrolipoyl)lysine => Enzyme N6-(lipoyl)lysine. Reaction R07618. No gene is listed for this step.
5) From the product of step 3: 3-Methylbutanoyl-CoA => 3-Methylcrotonyl-CoA. 3-Methylbutanoyl-CoA + FAD <=> 3-Methylcrotonyl-CoA + FADH2 (R04095, EC 1.3.8.4, 1.3.8.7). Catalysed by acyl-CoA dehydrogenase: ANIA_10834, ANIA_06761; isovaleryl-CoA dehydrogenase: ANIA_04688.
6) 3-Methylcrotonyl-CoA => 3-Methylglutaconyl-CoA. ATP + 3-Methylcrotonyl-CoA + HCO3- <=> ADP + Orthophosphate + 3-Methylglutaconyl-CoA (R04138, EC 6.4.1.4). Catalysed by 3-methylcrotonyl-CoA carboxylase alpha subunit: ANIA_04690; 3-methylcrotonyl-CoA carboxylase beta subunit: ANIA_04687.
7) 3-Methylglutaconyl-CoA <=> (S)-3-Hydroxy-3-methylglutaryl-CoA. (S)-3-Hydroxy-3-methylglutaryl-CoA <=> 3-Methylglutaconyl-CoA + H2O (R02085, EC 4.2.1.18). Catalysed by methylglutaconyl-CoA hydratase: ANIA_02896.
8) (S)-3-Hydroxy-3-methylglutaryl-CoA => Acetoacetate. (S)-3-Hydroxy-3-methylglutaryl-CoA <=> Acetyl-CoA + Acetoacetate (R01360, EC 4.1.3.4). Catalysed by hydroxymethylglutaryl-CoA lyase: ANIA_05273, ANIA_10797.

[Further reactions]
- 3-Methyl-2-oxobutanoic acid + Thiamin diphosphate => 2-Methyl-1-hydroxypropyl-ThPP. 3-Methyl-2-oxobutanoic acid + Thiamin diphosphate <=> 2-Methyl-1-hydroxypropyl-ThPP + CO2 (R07599, EC 1.2.4.4). Catalysed by 2-oxoisovalerate dehydrogenase E1 component subunit alpha: ANIA_01726; 2-oxoisovalerate dehydrogenase E1 component subunit beta: ANIA_08559.
- 2-Methyl-1-hydroxypropyl-ThPP + Enzyme N6-(lipoyl)lysine <=> [Dihydrolipoyllysine-residue (2-methylpropanoyl)transferase] S-(2-methylpropanoyl)dihydrolipoyllysine + Thiamin diphosphate (R07600, EC 1.2.4.4). Catalysed by 2-oxoisovalerate dehydrogenase E1 component subunit alpha: ANIA_01726; 2-oxoisovalerate dehydrogenase E1 component subunit beta: ANIA_08559.
- (S)-3-Methyl-2-oxopentanoic acid + Thiamin diphosphate => 2-Methyl-1-hydroxybutyl-ThPP. (S)-3-Methyl-2-oxopentanoic acid + Thiamin diphosphate <=> 2-Methyl-1-hydroxybutyl-ThPP + CO2 (R07603, EC 1.2.4.4). Catalysed by 2-oxoisovalerate dehydrogenase E1 component subunit alpha: ANIA_01726; 2-oxoisovalerate dehydrogenase E1 component subunit beta: ANIA_08559.
- Enzyme N6-(lipoyl)lysine + 2-Methyl-1-hydroxybutyl-ThPP => [Dihydrolipoyllysine-residue (2-methylpropanoyl)transferase] S-(2-methylbutanoyl)dihydrolipoyllysine + Thiamin diphosphate. 2-Methyl-1-hydroxybutyl-ThPP + Enzyme N6-(lipoyl)lysine <=> [Dihydrolipoyllysine-residue (2-methylpropanoyl)transferase] S-(2-methylbutanoyl)dihydrolipoyllysine + Thiamin diphosphate (R07604, EC 1.2.4.4). Catalysed by 2-oxoisovalerate dehydrogenase E1 component subunit alpha: ANIA_01726; 2-oxoisovalerate dehydrogenase E1 component subunit beta: ANIA_08559.
- [Dihydrolipoyllysine-residue (2-methylpropanoyl)transferase] S-(2-methylbutanoyl)dihydrolipoyllysine => (S)-2-Methylbutanoyl-CoA + Enzyme N6-(dihydrolipoyl)lysine. (S)-2-Methylbutanoyl-CoA + Enzyme N6-(dihydrolipoyl)lysine <=> CoA + [Dihydrolipoyllysine-residue (2-methylpropanoyl)transferase] S-(2-methylbutanoyl)dihydrolipoyllysine (R03174, EC 2.3.1.168). Catalysed by 2-oxoisovalerate dehydrogenase E2 component (dihydrolipoyl transacylase): ANIA_03639.
- (S)-2-Methylbutanoyl-CoA => 2-Methylbut-2-enoyl-CoA. (S)-2-Methylbutanoyl-CoA + Acceptor <=> 2-Methylbut-2-enoyl-CoA + Reduced acceptor (R03172, EC 1.3.8.5, 1.3.8.7). Catalysed by acyl-CoA dehydrogenase: ANIA_10834, ANIA_06761; short-chain 2-methylacyl-CoA dehydrogenase: ANIA_00824.
- 2-Methylbut-2-enoyl-CoA => (2S,3S)-3-Hydroxy-2-methylbutanoyl-CoA. (2S,3S)-3-Hydroxy-2-methylbutanoyl-CoA <=> 2-Methylbut-2-enoyl-CoA + H2O (R04204, EC 4.2.1.17). Catalysed by enoyl-CoA hydratase: ANIA_09128, ANIA_05916.
- (2S,3S)-3-Hydroxy-2-methylbutanoyl-CoA <=> 2-Methylacetoacetyl-CoA. (2S,3S)-3-Hydroxy-2-methylbutanoyl-CoA + NAD+ <=> 2-Methylacetoacetyl-CoA + NADH + H+ (R04203, EC 1.1.1.35). Catalysed by 3-hydroxyacyl-CoA dehydrogenase: ANIA_07238.
- 2-Methylacetoacetyl-CoA => Propanoyl-CoA + Acetyl-CoA. Propanoyl-CoA + Acetyl-CoA <=> CoA + 2-Methylacetoacetyl-CoA (R00927, EC 2.3.1.16). Catalysed by acetyl-CoA acyltransferase 1: ANIA_04009, ANIA_05646, ANIA_05698.
- Acetyl-CoA <=> Acetoacetyl-CoA. 2 Acetyl-CoA <=> CoA + Acetoacetyl-CoA (R00238, EC 2.3.1.16, 2.3.1.9). Catalysed by acetyl-CoA C-acetyltransferase: ANIA_01409, ANIA_10512; acetyl-CoA acyltransferase 1: ANIA_04009, ANIA_05646, ANIA_05698.
- Acetyl-CoA + Acetoacetyl-CoA => (S)-3-Hydroxy-3-methylglutaryl-CoA. (S)-3-Hydroxy-3-methylglutaryl-CoA + CoA <=> Acetyl-CoA + H2O + Acetoacetyl-CoA (R01978, EC 2.3.3.10). Catalysed by hydroxymethylglutaryl-CoA synthase: ANIA_04923.
- [Dihydrolipoyllysine-residue (2-methylpropanoyl)transferase] S-(2-methylpropanoyl)dihydrolipoyllysine => 2-Methylpropanoyl-CoA + Enzyme N6-(dihydrolipoyl)lysine. 2-Methylpropanoyl-CoA + Enzyme N6-(dihydrolipoyl)lysine <=> CoA + [Dihydrolipoyllysine-residue (2-methylpropanoyl)transferase] S-(2-methylpropanoyl)dihydrolipoyllysine (R02662, EC 2.3.1.168). Catalysed by 2-oxoisovalerate dehydrogenase E2 component (dihydrolipoyl transacylase): ANIA_03639.
- 2-Methylpropanoyl-CoA => 2-Methylprop-2-enoyl-CoA. 2-Methylpropanoyl-CoA + Acceptor <=> 2-Methylprop-2-enoyl-CoA + Reduced acceptor (R02661, EC 1.3.8.5, 1.3.8.7). Catalysed by acyl-CoA dehydrogenase: ANIA_10834, ANIA_06761; short-chain 2-methylacyl-CoA dehydrogenase: ANIA_00824.
- 2-Methylprop-2-enoyl-CoA => (S)-3-Hydroxyisobutyryl-CoA. 2-Methylprop-2-enoyl-CoA + H2O <=> (S)-3-Hydroxyisobutyryl-CoA (R04224, EC 4.2.1.17). Catalysed by enoyl-CoA hydratase: ANIA_09128, ANIA_05916.
- (S)-3-Hydroxyisobutyryl-CoA => (S)-3-Hydroxyisobutyrate. (S)-3-Hydroxyisobutyryl-CoA + H2O <=> CoA + (S)-3-Hydroxyisobutyrate (R05064, EC 3.1.2.4). Catalysed by 3-hydroxyisobutyryl-CoA hydrolase: ANIA_06844.
- (S)-3-Hydroxyisobutyrate <=> (S)-Methylmalonate semialdehyde. (S)-3-Hydroxyisobutyrate + NAD+ <=> (S)-Methylmalonate semialdehyde + NADH + H+ (R05066, EC 1.1.1.31). Catalysed by 3-hydroxyisobutyrate dehydrogenase: ANIA_02335; 3-hydroxyisobutyrate/3-hydroxypropionate dehydrogenase: ANIA_00593.
- (S)-Methylmalonate semialdehyde => Methylmalonate. (S)-Methylmalonate semialdehyde + NAD+ + H2O <=> Methylmalonate + NADH + H+ (R03869, EC 1.2.1.3). Catalysed by aldehyde dehydrogenase (NAD+): ANIA_08985, ANIA_09034, ANIA_00554, ANIA_01689, ANIA_04054, ANIA_04126, ANIA_05435.
- 3-Methylcrotonyl-CoA <=> 3-Hydroxyisovaleryl-CoA. 3-Hydroxyisovaleryl-CoA <=> 3-Methylcrotonyl-CoA + H2O (R04137, EC 4.2.1.17). Catalysed by enoyl-CoA hydratase: ANIA_09128, ANIA_05916.
- Acetoacetate <=> Acetoacetyl-CoA. Succinyl-CoA + Acetoacetate <=> Succinate + Acetoacetyl-CoA (R00410, EC 2.8.3.5). Catalysed by 3-oxoacid CoA-transferase: ANIA_09394, ANIA_05669, ANIA_10495.
- Acetoacetate => Acetoacetyl-CoA. ATP + Acetoacetate + CoA <=> AMP + Diphosphate + Acetoacetyl-CoA (R01357, EC 6.2.1.16). Catalysed by acetoacetyl-CoA synthetase: ANIA_01103, ANIA_01482.
- L-Valine <=> 3-Methyl-2-oxobutanoic acid. L-Valine + 2-Oxoglutarate <=> 3-Methyl-2-oxobutanoic acid + L-Glutamate (R01214, EC 2.6.1.42). Catalysed by branched-chain amino acid aminotransferase: ANIA_07876, ANIA_07878, ANIA_08511, ANIA_04323, ANIA_00385, ANIA_05957.
- 2-Methyl-3-oxopropanoate => Propanoyl-CoA. 2-Methyl-3-oxopropanoate + CoA + NAD+ <=> Propanoyl-CoA + CO2 + NADH + H+ (R00922, EC 1.2.1.27). Catalysed by malonate-semialdehyde dehydrogenase (acetylating) / methylmalonate-semialdehyde dehydrogenase: ANIA_03591.
- L-Isoleucine <=> (S)-3-Methyl-2-oxopentanoic acid. L-Isoleucine + 2-Oxoglutarate <=> (S)-3-Methyl-2-oxopentanoic acid + L-Glutamate (R02199, EC 2.6.1.42). Catalysed by branched-chain amino acid aminotransferase: ANIA_07876, ANIA_07878, ANIA_08511, ANIA_04323, ANIA_00385, ANIA_05957.
- L-3-Aminoisobutanoate <=> (S)-Methylmalonate semialdehyde. L-3-Aminoisobutanoate + 2-Oxoglutarate <=> (S)-Methylmalonate semialdehyde + L-Glutamate (R04188, EC 2.6.1.22). Catalysed by 4-aminobutyrate aminotransferase / (S)-3-amino-2-methylpropionate transaminase: ANIA_02248.

[Compounds on the reference map, across all species]
Acetyl-CoA; Thiamin diphosphate; Succinyl-CoA; Propanoyl-CoA; L-Leucine; 3-Methyl-2-oxobutanoic acid; Acetoacetate; L-Valine; 4-Methyl-2-oxopentanoate; Acetoacetyl-CoA; 2-Methyl-3-oxopropanoate; (S)-3-Hydroxy-3-methylglutaryl-CoA; L-Isoleucine; 2-Methylpropanoyl-CoA; (S)-3-Methyl-2-oxopentanoic acid; (S)-Methylmalonyl-CoA; (R)-3-Amino-2-methylpropanoate; (R)-Methylmalonyl-CoA; Methylmalonate; 3-Methylbutanoyl-CoA; 3-Methylcrotonyl-CoA; 3-Methylglutaconyl-CoA; L-3-Aminoisobutanoate; 2-Methylacetoacetyl-CoA; 2-Methylbut-2-enoyl-CoA; 2-Methylprop-2-enoyl-CoA; (2S,3S)-3-Hydroxy-2-methylbutanoyl-CoA; Branched chain fatty acid; 3-Hydroxyisovaleryl-CoA; (S)-3-Hydroxyisobutyryl-CoA; (S)-3-Hydroxyisobutyrate; (S)-Methylmalonate semialdehyde; Enzyme N6-(lipoyl)lysine; Enzyme N6-(dihydrolipoyl)lysine; 3-Methyl-1-hydroxybutyl-ThPP; [Dihydrolipoyllysine-residue (2-methylpropanoyl)transferase] S-(3-methylbutanoyl)dihydrolipoyllysine; 2-Methyl-1-hydroxypropyl-ThPP; [Dihydrolipoyllysine-residue (2-methylpropanoyl)transferase] S-(2-methylpropanoyl)dihydrolipoyllysine; 2-Methyl-1-hydroxybutyl-ThPP; [Dihydrolipoyllysine-residue (2-methylpropanoyl)transferase] S-(2-methylbutanoyl)dihydrolipoyllysine; (S)-2-Methylbutanoyl-CoA; 3-Hydroxyisovalerate

[Related pathways]
- Citrate cycle (TCA cycle); Pyrimidine metabolism; Valine, leucine and isoleucine biosynthesis; Propanoate metabolism; Terpenoid backbone biosynthesis
